L-proline degradation into L-glutamate in Planomonospora parontospora subsp. sphaerica

Class: Amino-acid degradation. Proteins placed by automatic annotation (unreviewed entries).

Sub-pathway: L-glutamate from L-proline
Step 1 of 2: proline dehydrogenase (EC 1.5.5.2). Genes: PS9374_00290 (A0A171B4U3)
  L-proline + a quinone = (S)-1-pyrroline-5-carboxylate + a quinol + H(+) [RHEA:23784]
Step 2 of 2: L-glutamate gamma-semialdehyde dehydrogenase (EC 1.2.1.88). Genes: PS9374_00291 (A0A171B4V2)
  L-glutamate 5-semialdehyde + NAD(+) + H2O = L-glutamate + NADH + 2 H(+) [RHEA:30235]
